# Glycerolipid metabolism - Haemophilus haemolyticus
KEGG pathway hhz00561
Organism: Haemophilus haemolyticus (Prokaryotes > Bacteria > other Gammaproteobacteria > Haemophilus)
Derived from the reference map by orthology, which does not show that the pathway is active here.
Class: Metabolism > Lipid metabolism

Reactions:
- sn-Glycerol 3-phosphate => 1-Acyl-sn-glycerol 3-phosphate. sn-Glycerol 3-phosphate + Acyl-CoA <=> 1-Acyl-sn-glycerol 3-phosphate + CoA (R00851, EC 2.3.1.15). Catalysed by glycerol-3-phosphate O-acyltransferase: plsB (NCTC10839_00415).
- 1-Acyl-sn-glycerol 3-phosphate => Phosphatidate. Phosphatidate + CoA <=> 1-Acyl-sn-glycerol 3-phosphate + Acyl-CoA (R02241, EC 2.3.1.51). Catalysed by 1-acyl-sn-glycerol-3-phosphate acyltransferase: plsC (NCTC10839_00427).
- Glycerol => sn-Glycerol 3-phosphate. ATP + Glycerol <=> ADP + sn-Glycerol 3-phosphate (R00847, EC 2.7.1.30). Catalysed by glycerol kinase: glpK (NCTC10839_00516).
- Acyl phosphate + sn-Glycerol 3-phosphate => 1-Acyl-sn-glycerol 3-phosphate. Acyl phosphate + sn-Glycerol 3-phosphate <=> 1-Acyl-sn-glycerol 3-phosphate + Orthophosphate (R12241, EC 2.3.1.275). Catalysed by acyl phosphate:glycerol-3-phosphate acyltransferase: plsY (NCTC10839_00241).
- 1,2-Diacyl-sn-glycerol => Phosphatidate. ATP + 1,2-Diacyl-sn-glycerol <=> ADP + Phosphatidate (R02240, EC 2.7.1.107). Catalysed by diacylglycerol kinase (ATP): dgkA (NCTC10839_00145).
- Acyl-[acyl-carrier protein] => Acyl phosphate. Acyl-[acyl-carrier protein] + Orthophosphate <=> Acyl phosphate + Acyl-carrier protein (R12240, EC 2.3.1.274). Catalysed by phosphate acyltransferase: plsX (NCTC10839_01838).
